Organism: Ceratobasidium theobromae. Proteins placed by automatic annotation (unreviewed entries).

Sub-pathway: GMP from XMP (L-Gln route)
Step 1 of 1: GMP synthase (glutamine-hydrolyzing) (EC 6.3.5.2). Genes: CTheo_4524 (A0A5N5QJT8)
  XMP + L-glutamine + ATP + H2O = GMP + L-glutamate + AMP + diphosphate + 2 H(+) [RHEA:11680]

Pathway: GMP biosynthesis (purine metabolism) in Ceratobasidium theobromae.
